Cell cycle organisation > mitosis and meiosis > meiotic recombination > meiotic crossover > FIGL1-FLIP meiotic crossover regulator complex > ATPase component FIGL1
Punica granatum, MapMan bin assignment (PLAZA 5.0)

Identifier: 13.3.5.5.5.1
Parent bin: Cell cycle organisation > mitosis and meiosis > meiotic recombination > meiotic crossover > FIGL1-FLIP meiotic crossover regulator complex

Genes assigned to this bin (1):
- PGR083G1780
